Glyoxylate and dicarboxylate metabolism in Erwinia tasmaniensis Et1/99

Class: Carbohydrate metabolism. Proteins placed by automatic annotation (unreviewed entries).

Member: 2-dehydro-3-deoxy-phosphogluconate aldolase (EC 4.1.2.14). Genes: eda (ETA_12440, B2VIK3)
  2-dehydro-3-deoxy-6-phospho-D-gluconate = D-glyceraldehyde 3-phosphate + pyruvate [RHEA:17089]
